One subsystem of EMBL GEMs Saccharibacillus sacchari DSM 19268, a genome-scale metabolic model of Saccharibacillus sacchari DSM 19268: 8 reactions and 11 genes.
The model file names no subsystems; reactions are grouped by the subsystem or pathway that their identifiers have in BiGG, VMH, KEGG or MetaCyc, so a group may be only a fragment of its pathway.

1. Allantoate amidinohydrolase  reversible, EC 3.5.3.4
   Allantoate + H2O <-> (-)-Ureidoglycolate + Urea  (cytosol)
   Genes: WP_037293609.1

2. Histidinol-phosphatase, EC 3.1.3.15
   H2O + L-Histidinol phosphate -> L-Histidinol + Phosphate  (cytosol)
   Genes: WP_037284867.1 or WP_037285829.1

3. Histidinol dehydrogenase, EC 1.1.1.23
   H2O + L-Histidinol + 2 NAD+ -> 3 H+ + L-Histidine + 2 NADH  (cytosol)
   Genes: WP_037285840.1

4. 1-(5-phosphoribosyl)-5-[(5-phosphoribosylamino)methylideneamino)imidazole-4-carboxamide isomerase, EC 5.3.1.16
   1-(5-Phosphoribosyl)-5-[(5-phosphoribosylamino)methylideneamino]imidazole-4-carboxamide <-> 5-[(5-phospho-1-deoxyribulos-1-ylamino)methylideneamino]-1-(5-phosphoribosyl)imidazole-4-carboxamide  (cytosol)
   Genes: WP_037285835.1

5. Imidazole-glycerol-3-phosphate synthase, EC 4.1.3.-
   L-Glutamine + 5-[(5-phospho-1-deoxyribulos-1-ylamino)methylideneamino]-1-(5-phosphoribosyl)imidazole-4-carboxamide -> 5-Amino-1-(5-Phospho-D-ribosyl)imidazole-4-carboxamide + D-erythro-1-(Imidazol-4-yl)glycerol 3-phosphate + L-Glutamate + H+  (cytosol)
   Genes: WP_037285833.1 and WP_037285837.1

6. Phosphoribosylpyrophosphate synthetase, EC 2.7.6.1
   ATP + Alpha-D-Ribose 5-phosphate <-> AMP + H+ + 5-Phospho-alpha-D-ribose 1-diphosphate  (cytosol)
   Genes: WP_037286036.1 or WP_037292599.1

7. ATP phosphoribosyltransferase, EC 2.4.2.17
   ATP + 5-Phospho-alpha-D-ribose 1-diphosphate -> Diphosphate + 1-(5-Phosphoribosyl)-ATP  (cytosol)
   Genes: WP_037285842.1

8. Phosphoribosyl-ATP pyrophosphatase, EC 3.6.1.31
   H2O + 1-(5-Phosphoribosyl)-ATP -> H+ + Diphosphate + 1-(5-Phosphoribosyl)-AMP  (cytosol)
   Genes: WP_037285831.1

Genes: WP_037293609.1, WP_037285842.1, WP_037285840.1, WP_037284867.1, WP_037285829.1, WP_037285833.1, WP_037285837.1, WP_037285831.1, WP_037285835.1, WP_037286036.1, WP_037292599.1

Subsystem: Histidine metabolism